Pathway: Prolactin signaling pathway - Suncus etruscus (white-toothed pygmy shrew)
KEGG pathway setr04917
Organism: Suncus etruscus (white-toothed pygmy shrew) (Eukaryotes > Animals > Mammals > Eulipotyphla)
Genes are placed on KEGG's reference pathway by orthology. The organism may not use every step.
Class: Organismal Systems > Endocrine system

Interactions and regulation (reference wiring, genes placed by orthology)
- Key: -> activation, -| inhibition, => induced expression, =| repressed expression, --- binding, -+- dissociation, ..> indirect effect, -/- lost interaction, ... state change.
- PRL -> PRLR
- PRLR -> JAK2
- JAK2 -> SHC1 group (SHC1, SHC2, SHC3, SHC4)
- SHC1 group -> SRC; GRB2
- SRC -> PIK3CD group (PIK3CD, PIK3CB, PIK3CA, PIK3R1, PIK3R3, PIK3R2)
- PIK3CD group -> Phosphatidylinositol-3,4,5-trisphosphate
- Phosphatidylinositol-3,4,5-trisphosphate -> AKT3/AKT2/AKT1
- AKT3/AKT2/AKT1 -| FOXO3 (phosphorylation)
- FOXO3 => GALT
- GRB2 -> SOS2/SOS1
- SOS2/SOS1 -> HRAS/KRAS/NRAS
- HRAS/KRAS/NRAS -> RAF1; MAPK9/MAPK10/MAPK8
- MAPK9/MAPK10/MAPK8 -> MAPK14 group (MAPK14, MAPK13, MAPK11, MAPK12)
- MAPK14 group -> MAPK3/MAPK1
- MAPK3/MAPK1 -> FOS (indirect effect)
- FOS => CCND1
- RAF1 -> MAP2K1/MAP2K2 (phosphorylation)
- RAF1 -> PIK3CD group
- RAF1 -> Phosphatidylinositol-3,4,5-trisphosphate
- AKT3/AKT2/AKT1 -| GSK3B (phosphorylation)
- GSK3B -| CCND1 (phosphorylation)
- MAP2K1/MAP2K2 -> MAPK3/MAPK1 (phosphorylation)
- JAK2 -> STAT1 group (STAT1, STAT3, 126016931 [STAT5A], 126016963 [STAT5B])
- STAT1 group => CCND1; CISH; TNFSF11; ELF5; LHCGR; ESR1/ESR2; IRF1; TH; PRLR; SLC2A2; GCK; CCND2; INS
- CISH -| PRLR
- SOCS1 group (SOCS1, SOCS2, SOCS3, SOCS4, SOCS5, SOCS7, SOCS6) -| JAK2; STAT1 group
- TNFSF11 -> TNFRSF11A
- TNFRSF11A -> NFKB1/RELA (indirect effect)
- NFKB1/RELA => CCND1
- CGA/126028616 [LHB] -> LHCGR
- LHCGR -> 126033429 [CYP17A]/126033430 [CYP17A]/126033432 [CYP17A] (indirect effect)

Genes
- TH (126019057): tyrosine 3-monooxygenase [K00501; EC 1.14.16.2]
- 126033429: steroid 17-alpha-hydroxylase/17,20 lyase-like [K00512; EC 1.14.14.19, 1.14.14.32]
- 126033430: LOW QUALITY PROTEIN: steroid 17-alpha-hydroxylase/17,20 lyase-like [K00512; EC 1.14.14.19, 1.14.14.32]
- 126033432: steroid 17-alpha-hydroxylase/17,20 lyase-like [K00512; EC 1.14.14.19, 1.14.14.32]
- PIK3CD (126011501): phosphatidylinositol 4,5-bisphosphate 3-kinase catalytic subunit delta isoform [K00922; EC 2.7.1.153]
- PIK3CB (126012035): phosphatidylinositol 4,5-bisphosphate 3-kinase catalytic subunit beta isoform [K00922; EC 2.7.1.153]
- PIK3CA (126012036): phosphatidylinositol 4,5-bisphosphate 3-kinase catalytic subunit alpha isoform [K00922; EC 2.7.1.153]
- GALT (126009262): galactose-1-phosphate uridylyltransferase isoform X1 [K00965; EC 2.7.7.12]
- NFKB1 (126027544): nuclear factor NF-kappa-B p105 subunit [K02580]
- PIK3R1 (126001552): LOW QUALITY PROTEIN: phosphatidylinositol 3-kinase regulatory subunit alpha [K02649]
- PIK3R3 (126011086): phosphatidylinositol 3-kinase regulatory subunit gamma isoform X1 [K02649]
- PIK3R2 (126030200): phosphatidylinositol 3-kinase regulatory subunit beta [K02649]
- HRAS (126019084): GTPase HRas [K02833]
- GSK3B (126026205): glycogen synthase kinase-3 beta isoform X1 [K03083; EC 2.7.11.26]
- SOS2 (125999018): son of sevenless homolog 2 [K03099]
- SOS1 (126023864): son of sevenless homolog 1 isoform X1 [K03099]
- LHCGR (126023931): lutropin-choriogonadotropic hormone receptor [K04248]
- GRB2 (126003551): growth factor receptor-bound protein 2 [K04364]
- RAF1 (125998044): RAF proto-oncogene serine/threonine-protein kinase isoform X1 [K04366; EC 2.7.11.1]
- MAP2K1 (126021920): dual specificity mitogen-activated protein kinase kinase 1 [K04368; EC 2.7.12.2]
- MAP2K2 (126029670): dual specificity mitogen-activated protein kinase kinase 2 [K04369; EC 2.7.12.2]
- MAPK3 (126029893): mitogen-activated protein kinase 3 [K04371; EC 2.7.11.24]
- MAPK1 (126033704): mitogen-activated protein kinase 1 [K04371; EC 2.7.11.24]
- FOS (126004042): protein c-Fos [K04379]
- MAPK9 (126015663): mitogen-activated protein kinase 9 isoform X1 [K04440; EC 2.7.11.24]
- MAPK10 (126032054): mitogen-activated protein kinase 10 isoform X1 [K04440; EC 2.7.11.24]
- MAPK8 (126033690): mitogen-activated protein kinase 8 isoform X1 [K04440; EC 2.7.11.24]
- MAPK14 (125996324): mitogen-activated protein kinase 14 isoform X1 [K04441; EC 2.7.11.24]
- MAPK13 (125996366): mitogen-activated protein kinase 13 [K04441; EC 2.7.11.24]
- MAPK11 (126006273): mitogen-activated protein kinase 11 [K04441; EC 2.7.11.24]
- MAPK12 (126006370): mitogen-activated protein kinase 12 [K04441; EC 2.7.11.24]
- JAK2 (126009984): tyrosine-protein kinase JAK2 [K04447; EC 2.7.10.2]
- AKT3 (126013417): RAC-gamma serine/threonine-protein kinase isoform X1 [K04456; EC 2.7.11.1]
- AKT2 (126028133): RAC-beta serine/threonine-protein kinase [K04456; EC 2.7.11.1]
- AKT1 (126033346): RAC-alpha serine/threonine-protein kinase [K04456; EC 2.7.11.1]
- CCND1 (126019074): G1/S-specific cyclin-D1 [K04503]
- INS (126019098): insulin [K04526]
- STAT3 (126020260): signal transducer and activator of transcription 3 [K04692]
- SOCS1 (126001285): suppressor of cytokine signaling 1 [K04694]
- SOCS2 (126021953): suppressor of cytokine signaling 2 [K04695]
- SOCS3 (126013658): suppressor of cytokine signaling 3 [K04696]
- SOCS4 (125999239): suppressor of cytokine signaling 4 [K04697]
- SOCS5 (126023934): suppressor of cytokine signaling 5 [K04698]
- SOCS7 (126017305): LOW QUALITY PROTEIN: suppressor of cytokine signaling 7 [K04699]
- SOCS6 (126020317): suppressor of cytokine signaling 6 [K04699]
- CISH (126014092): cytokine-inducible SH2-containing protein [K04701]
- RELA (126019025): transcription factor p65 [K04735]
- PRLR (126000409): LOW QUALITY PROTEIN: prolactin receptor [K05081]
- TNFRSF11A (126020210): tumor necrosis factor receptor superfamily member 11A [K05147]
- PRL (125995838): prolactin [K05439]
- TNFSF11 (126016258): tumor necrosis factor ligand superfamily member 11 [K05473]
- SRC (126017330): proto-oncogene tyrosine-protein kinase Src isoform X1 [K05704; EC 2.7.10.2]
- SHC1 (126020709): SHC-transforming protein 1 isoform X1 [K06279]
- SLC2A2 (126011766): solute carrier family 2, facilitated glucose transporter member 2 [K07593]
- KRAS (126022823): GTPase KRas isoform X1 [K07827]
- NRAS (125997372): GTPase NRas [K07828]
- 126028616: lutropin subunit beta-like [K08521]
- CGA (126006779): glycoprotein hormones alpha chain [K08522]
- ESR1 (125996530): estrogen receptor [K08550]
- ESR2 (126003940): estrogen receptor beta [K08551]
- FOXO3 (126005875): forkhead box protein O3 [K09408]
- IRF1 (126027813): interferon regulatory factor 1 [K09444]
- CCND2 (126006674): G1/S-specific cyclin-D2 [K10151]
- STAT1 (126009005): LOW QUALITY PROTEIN: signal transducer and activator of transcription 1-alpha/beta [K11220]
- 126016931: signal transducer and activator of transcription 5A [K11223]
- 126016963: signal transducer and activator of transcription 5B [K11224]
- GCK (126031378): hexokinase-4 [K12407; EC 2.7.1.2]
- ELF5 (126018009): E74-like factor 5 [K17101]
- SHC2 (126030826): SHC-transforming protein 2 [K17447]
- SHC3 (126003375): SHC-transforming protein 3 [K17448]
- SHC4 (126020007): SHC-transforming protein 4 [K17449]
